Organism: Gloeobacter kilaueensis JS1. Proteins placed by automatic annotation (unreviewed entries).

Sub-pathway: 1-deoxy-D-xylulose 5-phosphate from D-glyceraldehyde 3-phosphate and pyruvate
Step 1 of 1: 1-deoxy-D-xylulose-5-phosphate synthase (EC 2.2.1.7). Genes: dxs (GKIL_2504, U5QM48)
  D-glyceraldehyde 3-phosphate + pyruvate + H(+) = 1-deoxy-D-xylulose 5-phosphate + CO2 [RHEA:12605]

Pathway: 1-deoxy-D-xylulose 5-phosphate biosynthesis (metabolic intermediate biosynthesis) in Gloeobacter kilaueensis JS1.
